Thiamine diphosphate biosynthesis in Sulfurospirillum halorespirans DSM 13726

Class: Cofactor biosynthesis. Proteins placed by automatic annotation (unreviewed entries).

Sub-pathway: 4-methyl-5-(2-phosphoethyl)-thiazole from 5-(2-hydroxyethyl)-4-methylthiazole
Step 1 of 1: hydroxyethylthiazole kinase (EC 2.7.1.50). Genes: thiM (SHALO_1327, A0A1D7TJB1)
  5-(2-hydroxyethyl)-4-methylthiazole + ATP = 4-methyl-5-(2-phosphooxyethyl)-thiazole + ADP + H(+) [RHEA:24212]

Sub-pathway: thiamine phosphate from 4-amino-2-methyl-5-diphosphomethylpyrimidine and 4-methyl-5-(2-phosphoethyl)-thiazole
Step 1 of 1: thiamine phosphate synthase (EC 2.5.1.3). Genes: thiE (SHALO_1072, A0A1D7TIK8)
  2-[(2R,5Z)-2-carboxy-4-methylthiazol-5(2H)-ylidene]ethyl phosphate + 4-amino-2-methyl-5-(diphosphooxymethyl)pyrimidine + 2 H(+) = thiamine phosphate + CO2 + diphosphate [RHEA:47844]
  4-methyl-5-(2-phosphooxyethyl)-thiazole + 4-amino-2-methyl-5-(diphosphooxymethyl)pyrimidine + H(+) = thiamine phosphate + diphosphate [RHEA:22328]
  2-(2-carboxy-4-methylthiazol-5-yl)ethyl phosphate + 4-amino-2-methyl-5-(diphosphooxymethyl)pyrimidine + 2 H(+) = thiamine phosphate + CO2 + diphosphate [RHEA:47848]

Sub-pathway: thiamine diphosphate from thiamine phosphate
Step 1 of 1: thiamine-phosphate kinase (EC 2.7.4.16). Genes: thiL (SHALO_1318, A0A1D7TJE1)
  thiamine phosphate + ATP = thiamine diphosphate + ADP [RHEA:15913]

Not placed at a step:
Member: phosphomethylpyrimidine synthase (EC 4.1.99.17). Genes: thiC (SHALO_0716, A0A1D7THM2)
  5-amino-1-(5-phospho-beta-D-ribosyl)imidazole + S-adenosyl-L-methionine = 4-amino-2-methyl-5-(phosphooxymethyl)pyrimidine + CO + 5'-deoxyadenosine + formate + L-methionine + 3 H(+) [RHEA:24840]
Member: thiazole synthase (EC 2.8.1.10). Genes: thiG (SHALO_2784, A0A1D7TNI7)
  [ThiS sulfur-carrier protein]-C-terminal-Gly-aminoethanethioate + 2-iminoacetate + 1-deoxy-D-xylulose 5-phosphate = [ThiS sulfur-carrier protein]-C-terminal Gly-Gly + 2-[(2R,5Z)-2-carboxy-4-methylthiazol-5(2H)-ylidene]ethyl phosphate + 2 H2O + H(+) [RHEA:26297]
Other members. Genes: SHALO_1325 (A0A1D7TJE2)
